EMBL GEMs Desulfoplanes formicivorans Pf12B: Fatty acid synthesis
Organism: Desulfoplanes formicivorans Pf12B
4 reactions and 2 genes.
The model file names no subsystems; reactions are grouped by the subsystem or pathway that their identifiers have in BiGG, VMH, KEGG or MetaCyc, so a group may be only a fragment of its pathway.

reaction | equation | compartment | EC | gene rule | PMID
Fatty acid biosynthesis (n-C20:0) | 3 H+ + Malonyl-[acyl-carrier protein] + 2 NADPH + Octadecanoyl-ACP (n-C18:0ACP) → Acyl carrier protein + CO2 + H2O + 2 NADP+ + Eicosanoyl-ACP (n-C20:0) | cytosol | - | - | -
B-ketoacyl synthetase (octadecanoate) | Acetyl-CoA + 23 H+ + 8 Malonyl-CoA + 16 NADPH → 8 CO2 + 9 CoA + 7 H2O + 16 NADP+ + Octadecanoate (n-C18:0) | cytosol | 2.3.1.41 | WP_069857392.1 and WP_069859610.1 | -
B-ketoacyl synthetase (n-C18:1) | Acetyl-CoA + 22 H+ + 8 Malonyl-CoA + 15 NADPH → 8 CO2 + 9 CoA + 7 H2O + 15 NADP+ + Octadecenoate (n-C18:1) | cytosol | - | WP_069857392.1 and WP_069859610.1 | -
B-ketoacyl synthetase (n-C16:1) | Acetyl-CoA + 19 H+ + 7 Malonyl-CoA + 13 NADPH → 7 CO2 + 8 CoA + 6 H2O + Hexadecenoate (n-C16:1) + 13 NADP+ | cytosol | - | WP_069857392.1 and WP_069859610.1 | -